Organism: Rattus norvegicus (translated from human by orthology)

Regulation collected from pathway and interaction resources:
1. Phosphorylation at Tyr508 by Pdgfrb [KEA, PhosphoSite; PMID 8086421]
2. Phosphorylation at Tyr580 by Insr [HPRD, KEA, PhosphoSite, SIGNOR, phosphoELM; PMID 16497976, 17016520, 8385099, 18083107]
3. Phosphorylation at Tyr607 by Insr [HPRD, KEA, Li2012, PhosphoSite, SIGNOR, phosphoELM; PMID 17016520, 17389395, 20068231, 8385099, 15592455, 17570479, 18083107]; Src [BEL-Large-Corpus, HPRD, KEA, Li2012, PhosphoSite, phosphoELM; PMID 15592455, 8385099, 15212693]
4. Dephosphorylation at Ser608 by Ppm1a [SIGNOR; PMID 15016818]
5. Phosphorylation at Ser608 by Pik3ca [HPRD, KEA, PhosphoSite, REACH, RLIMS-P, SIGNOR, phosphoELM; PMID 14729945, 8313897, 9446654, 24095650]; Csnk2a2 [KEA, SIGNOR; PMID 17570479, 14729945]; Csnk2a1 [HPRD, KEA, PhosphoSite, SIGNOR, phosphoELM; PMID 14729945]; Ppm1a [SIGNOR; PMID 15016818]

Target: Pik3r1
Identifier: Q63787
Protein name: Phosphatidylinositol 3-kinase regulatory subunit alpha